LPS lipid A biosynthesis in Streptomyces corynorhini

Class: Bacterial outer membrane biogenesis. Proteins placed by automatic annotation (unreviewed entries).

Member: UDP-N-acetylglucosamine diphosphorylase (EC 2.7.7.23); glucosamine-1-phosphate N-acetyltransferase (EC 2.3.1.157). Genes: glmU (DVH02_27625, A0A370AZA3)
  N-acetyl-alpha-D-glucosamine 1-phosphate + UTP + H(+) = UDP-N-acetyl-alpha-D-glucosamine + diphosphate [RHEA:13509]
  alpha-D-glucosamine 1-phosphate + acetyl-CoA = N-acetyl-alpha-D-glucosamine 1-phosphate + CoA + H(+) [RHEA:13725]
